Aromatic Compounds Degradation, B Ketoadipate pathway in Sandarakinorhabdus limnophila DSM 17366
Subsystem of EMBL GEMs Sandarakinorhabdus limnophila DSM 17366, a genome-scale metabolic model of Sandarakinorhabdus limnophila DSM 17366. It holds 6 reactions and 1 gene.
The model file names no subsystems; reactions are grouped by the subsystem or pathway that their identifiers have in BiGG, VMH, KEGG or MetaCyc, so a group may be only a fragment of its pathway.

- 3-Dehydroshikimate -> H2O + 3,4-Dihydroxybenzoate in the cytosol. Dehydroshikimate dehydratase (EC 4.2.1.118), no gene assigned.
- O2 + 3,4-Dihydroxybenzoate -> 2 H+ + Cis,cis-Butadiene-1,2,4-tricarboxylate in the cytosol. Protocatechuate 3 4 dioxygenase (EC 1.13.11.3), no gene assigned.
- H+ + Cis,cis-Butadiene-1,2,4-tricarboxylate -> 4-Carboxymuconolactone in the cytosol. MUCCY kt (EC 5.5.1.2), no gene assigned.
- H+ + 4-Carboxymuconolactone -> CO2 + 5-Oxo-4,5-dihydrofuran-2-acetate in the cytosol. 4CMLCL kt (EC 4.1.1.44), no gene assigned.
- H2O + 5-Oxo-4,5-dihydrofuran-2-acetate -> H+ + 3-Oxoadipate in the cytosol. 3-oxoadipate enol-lactone hydrolase (EC 3.1.1.24), encoded by bchO [WP_022680683_1].
- Succinyl-CoA + 3-Oxoadipate -> 3-Oxoadipyl-CoA + Succinate in the cytosol. 3-oxoadipate CoA-transferase (EC 2.8.3.6), no gene assigned.